L-threonine biosynthesis in Ilyomonas limi

Class: Amino-acid biosynthesis. Proteins placed by automatic annotation (unreviewed entries).

Sub-pathway: L-threonine from L-aspartate
Step 1 of 5: aspartate kinase (EC 2.7.2.4). Genes: FC093_19215 (A0A4U3KTD0), FC093_13615 (A0A4V5UUI6)
  L-aspartate + ATP = 4-phospho-L-aspartate + ADP [RHEA:23776]
Step 1 of 5: aspartate kinase (EC 2.7.2.4); homoserine dehydrogenase (EC 1.1.1.3). Genes: thrA (FC093_14865, A0A4U3KZB6)
  L-aspartate + ATP = 4-phospho-L-aspartate + ADP [RHEA:23776]
  L-homoserine + NAD(+) = L-aspartate 4-semialdehyde + NADH + H(+) [RHEA:15757]
  L-homoserine + NADP(+) = L-aspartate 4-semialdehyde + NADPH + H(+) [RHEA:15761]
Step 2 of 5: aspartate-semialdehyde dehydrogenase (EC 1.2.1.11). Genes: asd (FC093_00065, A0A4U3L8R1)
  L-aspartate 4-semialdehyde + phosphate + NADP(+) = 4-phospho-L-aspartate + NADPH + H(+) [RHEA:24284]
Step 3 of 5: homoserine dehydrogenase (EC 1.1.1.3). Genes: FC093_01805 (A0A4U3L919)
  L-homoserine + NADP(+) = L-aspartate 4-semialdehyde + NADPH + H(+) [RHEA:15761]
Step 4 of 5: homoserine kinase (EC 2.7.1.39). Genes: thrB (FC093_14855, A0A4U3KXN8)
  L-homoserine + ATP = O-phospho-L-homoserine + ADP + H(+) [RHEA:13985]
Step 5 of 5: threonine synthase (EC 4.2.3.1). Genes: thrC (FC093_03770, A0A4U3L8N6)
  O-phospho-L-homoserine + H2O = L-threonine + phosphate [RHEA:10840]
